Propanoate degradation in Thiosulfatimonas sediminis

Class: Organic acid metabolism. Proteins placed by automatic annotation (unreviewed entries).

Member: aconitate hydratase (EC 4.2.1.3); 2-methylisocitrate dehydratase (EC 4.2.1.99). Genes: acnB (THMIRHAS_13860, A0A6F8PV50)
  citrate = D-threo-isocitrate [RHEA:10336]
  (2S,3R)-3-hydroxybutane-1,2,3-tricarboxylate = 2-methyl-cis-aconitate + H2O [RHEA:17941]
